EMBL GEMs Chlamydophila pneumoniae CWL029: Cysteine Metabolism
Organism: Chlamydophila pneumoniae CWL029
8 reactions and 8 genes.
The model file names no subsystems; reactions are grouped by the subsystem or pathway that their identifiers have in BiGG, VMH, KEGG or MetaCyc, so a group may be only a fragment of its pathway.

reaction | equation | compartment | EC | gene rule | PMID
AHSERL4: Cysteine synthase  Thiosulfate | O-Acetyl-L-serine + Reduced thioredoxin + Thiosulfate <-> Acetate + L-Cysteine + H+ + Sulfite + Oxidized thioredoxin | cytosol | 2.5.1.47, 2.5.1.49, 4.2.99.8 | - | -
CYSDSF: Cysteine desulfurase | L-Cysteine -> L-Alanine + Sulfur | cytosol | - | NP_225057.1 | -
AMPTASECG: Alanyl aminopeptidase (cys-gly) | Cys-Gly + H2O -> L-Cysteine + Glycine | cytosol | 3.4.13.18 | NP_224585.1 or NP_224596.1 | -
SADT2: Sulfate adenyltransferase | ATP + GTP + H2O + Sulfate -> Adenosine 5'-phosphosulfate + GDP + Phosphate + Diphosphate | cytosol | 2.7.7.4 | NP_224282.1 | -
ADSK: Adenylyl-sulfate kinase | Adenosine 5'-phosphosulfate + ATP -> ADP + H+ + 3'-Phosphoadenylyl sulfate | cytosol | 2.7.1.25 | - | -
PAPSR: Phosphoadenylyl-sulfate reductase (thioredoxin) | 3'-Phosphoadenylyl sulfate + Reduced thioredoxin -> 2 H+ + Adenosine 3',5'-bisphosphate + Sulfite + Oxidized thioredoxin | cytosol | 1.8.4.8 | NP_224855.1 | -
BPNT: 3',5'-bisphosphate nucleotidase | H2O + Adenosine 3',5'-bisphosphate -> AMP + Phosphate | cytosol | 3.1.3.7 | NP_224467.1 or NP_225115.1 | -
SLCYSS: O-acetyl-L-serine sulfhydrylase | O-Acetyl-L-serine + Thiosulfate -> Acetate + S-Sulfo-L-cysteine | cytosol | 2.5.1.47 | NP_224903.1 | -